Organism: Photobacterium aquae. Proteins placed by automatic annotation (unreviewed entries).

Sub-pathway: heme O from protoheme
Step 1 of 1: heme o synthase (EC 2.5.1.141). Genes: cyoE (ABT56_04910, A0A0J1H6P9)
  heme b + (2E,6E)-farnesyl diphosphate + H2O = Fe(II)-heme o + diphosphate [RHEA:28070]

Pathway: heme O biosynthesis (porphyrin-containing compound metabolism) in Photobacterium aquae.
